One subsystem of AGORA2 Olsenella profusa F019501, a genome-scale metabolic model of Olsenella profusa F019501, version 2.01: 13 reactions and 8 genes.
Reactions are grouped by the subsystem they have in other AGORA2 strains.

1. 1-deoxy-D-xylulose 5-phosphate synthase, EC 4.1.3.37
   Glyceraldehyde 3-phosphate + proton + Pyruvate => Carbon dioxide + 1-deoxy-D-xylulose 5-phosphate  (cytoplasm)
   Genes: g.207382.CDS.2217

2. 1-deoxy-D-xylulose reductoisomerase, reversible, EC 1.1.1.267
   1-deoxy-D-xylulose 5-phosphate + proton + Nicotinamide adenine dinucleotide phosphate - reduced <=> 2-C-methyl-D-erythritol 4-phosphate + Nicotinamide adenine dinucleotide phosphate  (cytoplasm)
   Genes: g.207382.CDS.536

3. 2-C-methyl-D-erythritol 4-phosphate cytidylyltransferase, EC 2.7.7.60
   2-C-methyl-D-erythritol 4-phosphate + CTP + proton => 4-(cytidine 5-diphospho)-2-C-methyl-D-erythritol + Diphosphate  (cytoplasm)
   Genes: g.207382.CDS.2304

4. 4-(cytidine 5-diphospho)-2-C-methyl-D-erythritol kinase, EC 2.7.1.148
   4-(cytidine 5-diphospho)-2-C-methyl-D-erythritol + ATP => 2-phospho-4-(cytidine 5-diphospho)-2-C-methyl-D-erythritol + ADP + proton  (cytoplasm)
   Genes: g.207382.CDS.2499

5. 2-C-methyl-D-erythritol 2,4-cyclodiphosphate synthase, EC 4.6.1.12
   2-phospho-4-(cytidine 5-diphospho)-2-C-methyl-D-erythritol => 2-C-methyl-D-erythritol 2,4-cyclodiphosphate + CMP  (cytoplasm)
   Genes: g.207382.CDS.2433

6. 2C-methyl-D-erythritol 2,4 cyclodiphosphate dehydratase, EC 1.17.7.1
   2-C-methyl-D-erythritol 2,4-cyclodiphosphate + Nicotinamide adenine dinucleotide - reduced => 1-hydroxy-2-methyl-2-(E)-butenyl 4-diphosphate + Water + Nicotinamide adenine dinucleotide  (cytoplasm)
   Genes: g.207382.CDS.859

7. 1-hydroxy-2-methyl-2-(E)-butenyl 4-diphosphate reductase (dmpp), EC 1.17.1.2
   1-hydroxy-2-methyl-2-(E)-butenyl 4-diphosphate + proton + Nicotinamide adenine dinucleotide - reduced => Dimethylallyl diphosphate + Water + Nicotinamide adenine dinucleotide  (cytoplasm)
   Genes: g.207382.CDS.558

8. 4-hydroxy-3-methylbut-2-enyl diphosphate reductase (NADP), reversible, EC 1.17.1.2
   1-hydroxy-2-methyl-2-(E)-butenyl 4-diphosphate + proton + Nicotinamide adenine dinucleotide phosphate - reduced <=> Dimethylallyl diphosphate + Water + Nicotinamide adenine dinucleotide phosphate  (cytoplasm)
   Genes: g.207382.CDS.558

9. 1-hydroxy-2-methyl-2-(E)-butenyl 4-diphosphate reductase (ipdp), EC 1.17.1.2
   1-hydroxy-2-methyl-2-(E)-butenyl 4-diphosphate + proton + Nicotinamide adenine dinucleotide - reduced => Water + Isopentenyl diphosphate + Nicotinamide adenine dinucleotide  (cytoplasm)
   Genes: g.207382.CDS.558

10. geranylgeranyltranstransferase, EC 2.5.1.81
   2-trans,6-trans,10-trans-geranylgeranyl diphosphate(3-) + Isopentenyl diphosphate => all-trans-Pentaprenyl diphosphate + Diphosphate  (cytoplasm)
   Genes: g.207382.CDS.463

11. trans-pentaprenyltranstransferase, EC 2.5.1.90
   Isopentenyl diphosphate + all-trans-Pentaprenyl diphosphate => all-trans-Hexaprenyl diphosphate + Diphosphate  (cytoplasm)
   Genes: g.207382.CDS.463

12. trans-hexaprenyltranstransferase, EC 2.5.1.30
   all-trans-Hexaprenyl diphosphate + Isopentenyl diphosphate => all-trans-Heptaprenyl diphosphate + Diphosphate  (cytoplasm)
   Genes: unknown gene and g.207382.CDS.463

13. isopentenyl-diphosphateNAD(P)+ oxidoreductase, EC 1.17.1.2
   1-hydroxy-2-methyl-2-(E)-butenyl 4-diphosphate + proton + Nicotinamide adenine dinucleotide phosphate - reduced => Water + Isopentenyl diphosphate + Nicotinamide adenine dinucleotide phosphate  (cytoplasm)
   Genes: g.207382.CDS.558

Subsystem: Terpenoid backbone biosynthesis